Organism: Oryza alta
Source: MapMan bin assignment (PLAZA 5.0)

Scaffold component (6):
GWHGAZTO032760, GWHGAZTO002653, GWHGAZTO002647, GWHGAZTO081790, GWHGAZTO055083, GWHGAZTO055081

Target binding component (35):
GWHGAZTO000031, GWHGAZTO015703, GWHGAZTO015718, GWHGAZTO016127, GWHGAZTO017254, GWHGAZTO017255, GWHGAZTO021684, GWHGAZTO042021, GWHGAZTO042022, GWHGAZTO043173, GWHGAZTO043175, GWHGAZTO045118, GWHGAZTO045119, GWHGAZTO045120, GWHGAZTO045121, GWHGAZTO048274, GWHGAZTO050498, GWHGAZTO050502, GWHGAZTO052502, GWHGAZTO061047, GWHGAZTO063890, GWHGAZTO067914, GWHGAZTO085543, GWHGAZTO090858, GWHGAZTO092632,
GWHGAZTO092637, GWHGAZTO092638, GWHGAZTO092640, GWHGAZTO094867, GWHGAZTO094870, GWHGAZTO096966, GWHGAZTO096968, GWHGAZTO096969, GWHGAZTO097749, GWHGAZTO098907

UBQ-E2-recruiting component RBX1 (3):
GWHGAZTO052949, GWHGAZTO071995, GWHGAZTO041581

F-BOX substrate adaptor activities (98):
GWHGAZTO000368, GWHGAZTO001343, GWHGAZTO004224, GWHGAZTO005270, GWHGAZTO005536, GWHGAZTO005562, GWHGAZTO005599, GWHGAZTO006087, GWHGAZTO006286, GWHGAZTO007387, GWHGAZTO007401, GWHGAZTO007409, GWHGAZTO008188, GWHGAZTO008701, GWHGAZTO010121, GWHGAZTO011229, GWHGAZTO011240, GWHGAZTO013337, GWHGAZTO015392, GWHGAZTO015756, GWHGAZTO016234, GWHGAZTO017551, GWHGAZTO020890, GWHGAZTO022003, GWHGAZTO022941,
GWHGAZTO023760, GWHGAZTO024684, GWHGAZTO025625, GWHGAZTO029636, GWHGAZTO029810, GWHGAZTO030364, GWHGAZTO032013, GWHGAZTO032965, GWHGAZTO034938, GWHGAZTO035490, GWHGAZTO035533, GWHGAZTO035658, GWHGAZTO035816, GWHGAZTO037090, GWHGAZTO037550, GWHGAZTO038109, GWHGAZTO040077, GWHGAZTO044554, GWHGAZTO044863, GWHGAZTO045429, GWHGAZTO046000, GWHGAZTO047270, GWHGAZTO047495, GWHGAZTO048914, GWHGAZTO049182,
GWHGAZTO049917, GWHGAZTO051719, GWHGAZTO052435, GWHGAZTO054491, GWHGAZTO056552, GWHGAZTO057615, GWHGAZTO057869, GWHGAZTO057900, GWHGAZTO057943, GWHGAZTO058390, GWHGAZTO058394, GWHGAZTO059732, GWHGAZTO061049, GWHGAZTO062355, GWHGAZTO063320, GWHGAZTO063329, GWHGAZTO065329, GWHGAZTO067408, GWHGAZTO067609, GWHGAZTO068003, GWHGAZTO069249, GWHGAZTO072504, GWHGAZTO073418, GWHGAZTO073950, GWHGAZTO074838,
GWHGAZTO075566, GWHGAZTO079312, GWHGAZTO079313, GWHGAZTO080048, GWHGAZTO082018, GWHGAZTO083850, GWHGAZTO084399, GWHGAZTO084446, GWHGAZTO084591, GWHGAZTO084749, GWHGAZTO085952, GWHGAZTO086404, GWHGAZTO088768, GWHGAZTO089201, GWHGAZTO092065, GWHGAZTO092404, GWHGAZTO092909, GWHGAZTO093973, GWHGAZTO094170, GWHGAZTO095535, GWHGAZTO095806, GWHGAZTO096512, GWHGAZTO098129

Adaptor exchange factor (2):
GWHGAZTO068456, GWHGAZTO016716

MapMan bin: Protein homeostasis > ubiquitin-proteasome system > ubiquitin-fold protein conjugation > Cullin-based ubiquitylation complexes > SKP1-CUL1-FBX (SCF) E3 ubiquitin ligase complexes
Identifier: 19.2.2.8.1
Parent bin: Protein homeostasis > ubiquitin-proteasome system > ubiquitin-fold protein conjugation > Cullin-based ubiquitylation complexes
Child terms with annotated genes: Protein homeostasis > ubiquitin-proteasome system > ubiquitin-fold protein conjugation > Cullin-based ubiquitylation complexes > SKP1-CUL1-FBX (SCF) E3 ubiquitin ligase complexes > scaffold component CUL1/CUL2 (6); Protein homeostasis > ubiquitin-proteasome system > ubiquitin-fold protein conjugation > Cullin-based ubiquitylation complexes > SKP1-CUL1-FBX (SCF) E3 ubiquitin ligase complexes > target protein binding component SKP1/ASK1 (35); Protein homeostasis > ubiquitin-proteasome system > ubiquitin-fold protein conjugation > Cullin-based ubiquitylation complexes > SKP1-CUL1-FBX (SCF) E3 ubiquitin ligase complexes > UBQ-E2-recruiting component RBX1 (3); Protein homeostasis > ubiquitin-proteasome system > ubiquitin-fold protein conjugation > Cullin-based ubiquitylation complexes > SKP1-CUL1-FBX (SCF) E3 ubiquitin ligase complexes > F-BOX substrate adaptor activities (98); Protein homeostasis > ubiquitin-proteasome system > ubiquitin-fold protein conjugation > Cullin-based ubiquitylation complexes > SKP1-CUL1-FBX (SCF) E3 ubiquitin ligase complexes > adaptor protein exchange factor (CAND1) (2)
